Lipid metabolism > phytosterol biosynthesis > phytosterol C4-demethylation complex > 3-beta hydroxysteroid dehydrogenase component CSD
Solanum lycopersicum, MapMan bin assignment (PLAZA 5.0)

Identifier: 5.5.2.3
Parent bin: Lipid metabolism > phytosterol biosynthesis > phytosterol C4-demethylation complex

Genes assigned to this bin (3):
- HSD1 (3-beta-hydroxysteroid-dehydrogenase/decarboxylase)
- HSD2 (3beta-hydroxysteroid-dehydrogenase/decarboxylase)
- HSD3 (3beta-hydroxysteroid dehydrogenase 3)
